UDP-N-acetyl-alpha-D-glucosamine biosynthesis in Corynebacterium timonense

Class: Nucleotide-sugar biosynthesis. Proteins placed by automatic annotation (unreviewed entries).

Sub-pathway: UDP-N-acetyl-alpha-D-glucosamine from N-acetyl-alpha-D-glucosamine 1-phosphate
Step 1 of 1: UDP-N-acetylglucosamine diphosphorylase (EC 2.7.7.23); glucosamine-1-phosphate N-acetyltransferase (EC 2.3.1.157). Genes: glmU (SAMN04488539_1325, A0A1H1QRK1)
  N-acetyl-alpha-D-glucosamine 1-phosphate + UTP + H(+) = UDP-N-acetyl-alpha-D-glucosamine + diphosphate [RHEA:13509]
  alpha-D-glucosamine 1-phosphate + acetyl-CoA = N-acetyl-alpha-D-glucosamine 1-phosphate + CoA + H(+) [RHEA:13725]
